phaeogem Chordaria linearis: genome-scale metabolic model of Chordaria linearis (continued)
- 4-amino-2-methyl-5-diphosphomethylpyrimidine biosynthesis: 2, 3
- pyruvate fermentation to acetate V: 2, 6
- (R)-cysteate degradation: 2, 4
- glycerol-3-phosphate to fumarate electron transfer: 2, 10
- canavanine biosynthesis: 2, 2
- methylsalicylate degradation: 2, 4
- palmitoleate biosynthesis IV (fungi and animals): 2, 13
- phosalacine biosynthesis: 2, 1
- phosphinothricin tripeptide biosynthesis: 2, 1
- 4-hydroxycoumarin and dicoumarol biosynthesis: 2, 2
- thymine degradation: 2, 2
- ceramide degradation: 2, 3
- farnesylcysteine salvage pathway: 2, 2
- arachidonate biosynthesis I (6-desaturase, lower eukaryotes): 2, 5
- cholesterol biosynthesis III (via desmosterol): 2, 4
- spermine and spermidine degradation III: 2, 2
- globo-series glycosphingolipids biosynthesis: 2, 2
- ganglio-series glycosphingolipids biosynthesis: 2, 2
- L-ascorbate degradation II (bacterial, aerobic): 2, 3
- thiamine diphosphate biosynthesis III (Staphylococcus): 2, 3
- long chain fatty acid ester synthesis (engineered): 2, 13
- lipoate biosynthesis and incorporation III (Bacillus): 2, 18
- pinolenate and coniferonate biosynthesis: 2, 1
- L-phenylalanine degradation V: 2, 3
- ethylene biosynthesis II (microbes): 2, 2
- ubiquinol-6 biosynthesis from 4-aminobenzoate (yeast): 2, 4
- 5'-deoxyadenosine degradation I: 2, 4
- [2Fe-2S] iron-sulfur cluster biosynthesis: 2, 5
- wybutosine biosynthesis: 2, 1
- N6-L-threonylcarbamoyladenosine37-modified tRNA biosynthesis: 2, 5
- L-ascorbate biosynthesis V (euglena, D-galacturonate pathway): 2, 1
- phospholipid remodeling (phosphatidate, yeast): 2, 28
- L-methionine degradation II: 2, 1
- hypoglycin biosynthesis: 2, 1
- L-cysteine degradation II: 2, 1
- L-tryptophan degradation II (via pyruvate): 2, 1
- felinine and 3-methyl-3-sulfanylbutan-1-ol biosynthesis: 2, 1
- D-serine degradation: 2, 1
- L-serine degradation: 2, 1
- sterol:steryl ester interconversion (yeast): 2, 2
- sphingomyelin metabolism: 2, 3
- sphingolipid biosynthesis (mammals): 2, 3
- gliotoxin biosynthesis: 2, 10
- starch degradation I: 2, 5
- phycoerythrobilin biosynthesis II: 2, 1
- plasmalogen degradation: 2, 1
- nitrate reduction X (dissimilatory, periplasmic): 2, 14
- protein SAMPylation and SAMP-mediated thiolation: 2, 4
- protein NEDDylation: 2, 4
- adenosylcobalamin salvage from cobalamin: 2, 0
- ophthalmate biosynthesis: 2, 4
- bryostatin biosynthesis: 2, 2
- pederin biosynthesis: 2, 2
- mitochondrial L-carnitine shuttle: 2, 3
- dZTP biosynthesis: 2, 7
- (3R)-N-[(2S)-1-hydroxy-6-[(3R)-3-isocyanobutanamido]hexan-2-yl]-3-isocyanobutanamide biosynthesis: 2, 1
- tRNA-uridine 2-thiolation and selenation (bacteria): 2, 7
- propanoyl-CoA degradation II: 2, 9
- chlorophyll a biosynthesis I: 2, 2
- chlorophyll a biosynthesis II: 2, 3
- bacteriochlorophyll a biosynthesis: 2, 2
- beta-alanine biosynthesis IV: 2, 3
- acrylate degradation: 2, 9
- brassinolide biosynthesis I: 2, 1
- trehalose biosynthesis II: 2, 9
- chlorophyll cycle: 2, 1
- VTC2 cycle: 2, 3
- extended VTC2 cycle: 2, 3
- capsanthin and capsorubin biosynthesis: 2, 2
- molybdenum cofactor biosynthesis: 2, 4
- icosapentaenoate biosynthesis I (lower eukaryotes): 2, 5
- betaxanthin biosynthesis (via dopamine): 2, 4
- 9-lipoxygenase and 9-allene oxide synthase pathway: 2, 2
- di-trans,poly-cis-undecaprenyl phosphate biosynthesis: 2, 2
- ubiquinol-6 biosynthesis from 4-hydroxybenzoate (eukaryotic): 2, 4
- ubiquinol-7 biosynthesis (eukaryotic): 2, 4
- ubiquinol-7 biosynthesis (prokaryotic): 2, 4
- (4R)-carveol and (4R)-dihydrocarveol degradation: 2, 1
- (4S)-carveol and (4S)-dihydrocarveol degradation: 2, 1
- chlorosalicylate degradation: 2, 4
- queuosine biosynthesis: 2, 3
- lipoate biosynthesis and incorporation II: 2, 23
- cyanate degradation: 2, 7
- theophylline degradation: 2, 3
- lipoate biosynthesis and incorporation I: 2, 18
- delta-carotene biosynthesis: 2, 1
- beta-carotene biosynthesis: 2, 1
- isorenieratene biosynthesis I (actinobacteria): 2, 1
- ergosterol biosynthesis I: 2, 4
- salidroside biosynthesis: 2, 10
- dopamine degradation: 2, 2
- spermine biosynthesis: 2, 6
- spermidine biosynthesis I: 2, 7
- creatinine degradation I: 2, 2
- assimilatory sulfate reduction II: 2, 6
- lactose and galactose degradation I: 2, 2
- N-acetyl-D-galactosamine degradation: 2, 2
- D-galactosamine and N-acetyl-D-galactosamine degradation: 2, 2
- galactitol degradation: 2, 2
- thiamine salvage II: 2, 3
- thiamine diphosphate biosynthesis IV (eukaryotes): 2, 3
- trehalose biosynthesis I: 2, 9
- teichuronic acid biosynthesis (B. subtilis 168): 2, 5
- L-malate degradation II: 1, 5
- L-carnitine degradation III: 1, 5
- dehydro-D-arabinono-1,4-lactone biosynthesis: 1, 3
- gamma-butyrobetaine degradation: 1, 3
- oleate biosynthesis II (animals and fungi): 1, 6
- gamma-linolenate biosynthesis II (animals): 1, 2
- crepenynate biosynthesis: 1, 1
- 2,4-dinitrotoluene degradation: 1, 7
- pyruvate fermentation to opines: 1, 1
- 1,3-beta-D-glucan biosynthesis: 1, 5
- fructose degradation: 1, 1
- phosphatidylcholine biosynthesis III: 1, 1
- phosphatidylcholine biosynthesis V: 1, 1
- mRNA capping II: 1, 2
- cyclopropane fatty acid (CFA) biosynthesis: 1, 2
- aucuparin biosynthesis: 1, 2
- phosphatidylcholine biosynthesis VII: 1, 3
- wax esters biosynthesis I: 1, 4
- phytochelatins biosynthesis: 1, 1
- protein N-glycosylation processing of mannoproteins (cis-Golgi, yeast): 1, 3
- protein N-glycosylation processing of proteins targeted for retention in cellular organelles (cis-Golgi, yeast): 1, 3
- ABH and Lewis epitopes biosynthesis from type 2 precursor disaccharide: 1, 2
- homogalacturonan biosynthesis: 1, 1
- lychnose and isolychnose biosynthesis: 1, 2
- stellariose and mediose biosynthesis: 1, 2
- stachyose biosynthesis: 1, 2
- lycopadiene biosynthesis: 1, 1
- neurosporene biosynthesis: 1, 1
- CDP-archaeol biosynthesis: 1, 1
- 2-aminoethylphosphonate biosynthesis: 1, 1
- 2-aminoethylphosphonate degradation II: 1, 1
- 2-aminoethylphosphonate degradation I: 1, 1
- L-homophenylalanine biosynthesis: 1, 1
- NAD salvage pathway IV (from nicotinamide riboside): 1, 4
- NAD biosynthesis III (from nicotinamide): 1, 4
- alpha-dystroglycan glycosylation: 1, 1
- phosphatidylinositol biosynthesis II (eukaryotes): 1, 2
- gallate biosynthesis: 1, 4
- quinate degradation I: 1, 4
- catechol degradation to beta-ketoadipate: 1, 1
- protocatechuate degradation II (ortho-cleavage pathway): 1, 1
- tRNA splicing II: 1, 3
- 2-deoxy-D-glucose 6-phosphate degradation: 1, 4
- protein N-glycosylation processing phase (yeast): 1, 4
- 2-aminophenol degradation: 1, 1
- arsenate detoxification II: 1, 3
- roxarsone degradation I: 1, 3
- arsenate detoxification III (mycothiol): 1, 3
- phenylpropanoid biosynthesis: 1, 1
- 6-gingerol analog biosynthesis (engineered): 1, 1
- phaselate biosynthesis: 1, 1
- umbelliferone biosynthesis: 1, 1
- avenanthramide biosynthesis: 1, 1
- 4-coumarate degradation (anaerobic): 1, 1
- curcuminoid biosynthesis: 1, 1
- 4-coumarate degradation (aerobic): 1, 1
- 4-hydroxybenzoate biosynthesis III (plants): 1, 1
- 4-hydroxy-4-methyl-L-glutamate biosynthesis: 1, 1
- alginate degradation: 1, 2
- ent-kaurene biosynthesis I: 1, 1
- L-methionine salvage cycle II (plants): 1, 1
- cob(II)yrinate a,c-diamide biosynthesis I (early cobalt insertion): 1, 1
- S-methyl-5'-thioadenosine degradation II: 1, 2
- PWY-8140: 1, 4
- S-methyl-5-thio-alpha-D-ribose 1-phosphate degradation III: 1, 2
- S-methyl-5-thio-alpha-D-ribose 1-phosphate degradation II: 1, 2
- patulin biosynthesis: 1, 1
- 8-amino-7-oxononanoate biosynthesis III: 1, 3
- acetate conversion to acetyl-CoA: 1, 2
- PWY-8328: 1, 2
- cis-genanyl-CoA degradation: 1, 2
- glycine degradation (Stickland reaction): 1, 1
- pyruvate fermentation to (R)-acetoin II: 1, 1
- isopropanol biosynthesis (engineered): 1, 5
- pyruvate fermentation to acetone: 1, 5
- acetoacetate degradation (to acetyl CoA): 1, 5
- polyhydroxybutanoate biosynthesis: 1, 5
- ketolysis: 1, 5
- fatty acid biosynthesis initiation (type I): 1, 7
- jadomycin biosynthesis: 1, 7
- orcinol degradation: 1, 1
- phosphate acquisition: 1, 22
- alkane biosynthesis I: 1, 1
- 4-aminobenzoate biosynthesis II: 1, 1
- purine deoxyribonucleosides degradation II: 1, 7
- purine deoxyribonucleosides degradation I: 1, 7
- adenine and adenosine salvage V: 1, 7
- adenine and adenosine salvage VI: 1, 1
- autoinducer AI-2 biosynthesis II (Vibrio): 1, 4
- autoinducer AI-2 biosynthesis I: 1, 4
- adenine and adenosine salvage I: 1, 2
- adenine and adenosine salvage II: 1, 2
- glycine biosynthesis III: 1, 2
- PWY-8189: 1, 2
- L-alanine biosynthesis II: 1, 2
- L-alanine degradation III: 1, 2
- L-alanine degradation IV: 1, 1
- acetaldehyde biosynthesis I: 1, 11
- ethanol degradation I: 1, 11
- pyruvate fermentation to ethanol II: 1, 11
- pyruvate fermentation to ethanol I: 1, 11
- pyruvate fermentation to ethanol III: 1, 11
- octane oxidation: 1, 1
- allantoin degradation to ureidoglycolate I (urea producing): 1, 3
- melibiose degradation: 1, 2
- L-threonine degradation III (to methylglyoxal): 1, 5
- 2-nitrobenzoate degradation I: 1, 1
- acridone alkaloid biosynthesis: 1, 4
- 4-hydroxy-2(1H)-quinolone biosynthesis: 1, 4
- lipoxin biosynthesis: 1, 3
- arginine dependent acid resistance: 1, 1
- beta-carboline biosynthesis: 1, 4
- hydroxycinnamic acid serotonin amides biosynthesis: 1, 4
- L-asparagine biosynthesis II: 1, 1
- L-asparagine biosynthesis I: 1, 4
- L-aspartate biosynthesis: 1, 4
- L-aspartate degradation I: 1, 4
- L-glutamate degradation II: 1, 4
- L-asparagine degradation I: 1, 2
- superpathway of L-aspartate and L-asparagine biosynthesis: 1, 2
- acetyl-CoA biosynthesis III (from citrate): 1, 1
- ATP biosynthesis: 1, 23
- glycine betaine biosynthesis II (Gram-positive bacteria): 1, 3
- glycine betaine biosynthesis III (plants): 1, 3
- choline degradation IV: 1, 3
- L-isoleucine degradation II: 1, 3
- anteiso-branched-chain fatty acid biosynthesis: 1, 3
- PWY-8184: 1, 3
- L-leucine degradation V (oxidative Stickland reaction): 1, 3
- L-leucine degradation IV (Stickland reaction): 1, 3
- odd iso-branched-chain fatty acid biosynthesis: 1, 3
- L-leucine degradation III: 1, 3
- L-alanine biosynthesis I: 1, 3
- L-valine degradation II: 1, 3
- even iso-branched-chain fatty acid biosynthesis: 1, 3
- L-valine degradation III (oxidative Stickland reaction): 1, 3
- 3-chlorocatechol degradation II (ortho): 1, 3
- 4-chlorocatechol degradation: 1, 3
- carnosine biosynthesis: 1, 2
- methanol oxidation to formaldehyde IV: 1, 14
- cellulose biosynthesis: 1, 10
- bacilysin biosynthesis: 1, 1
- salinosporamide A biosynthesis: 1, 1
- citrate degradation: 1, 1
- creatine-phosphate biosynthesis: 1, 2
- PWY-8028: 1, 1
- mangrove triterpenoid biosynthesis: 1, 1
- L-cysteine degradation I: 1, 3
- pyrimidine nucleobases salvage II: 1, 1
- arsenite to oxygen electron transfer (via azurin): 1, 15
- arsenite oxidation I (respiratory): 1, 15
- methylglyoxal degradation VI: 1, 4
- 2'-deoxy-alpha-D-ribose 1-phosphate degradation: 1, 1
- D-arabinose degradation II: 1, 2
- ribitol degradation: 1, 2
- D-arabinose degradation V: 1, 2
- L-glucose degradation: 1, 1
- D-galactonate degradation: 1, 1
- hypusine biosynthesis: 1, 2
- biotin biosynthesis from 8-amino-7-oxononanoate II: 1, 4
- 1,4-dichlorobenzene degradation: 1, 3
- PWY-8274: 1, 2
- dTDP-L-megosamine biosynthesis: 1, 3
- dTDP-beta-L-digitoxose biosynthesis: 1, 3
- dTDP-D-desosamine biosynthesis: 1, 3
- dTDP-D-ravidosamine and dTDP-4-acetyl-D-ravidosamine biosynthesis: 1, 3
- dTDP-beta-L-4-epi-vancosamine biosynthesis: 1, 3
- dTDP-N-acetylthomosamine biosynthesis: 1, 3
- dTDP-D-olivose, dTDP-D-oliose and dTDP-D-mycarose biosynthesis: 1, 3
- dTDP-L-mycarose biosynthesis: 1, 3
- dTDP-3-acetamido-3,6-dideoxy-alpha-D-glucose biosynthesis: 1, 3
- dTDP-N-acetylviosamine biosynthesis: 1, 3
- dTDP-L-olivose biosynthesis: 1, 3
- dTDP-D-forosamine biosynthesis: 1, 3
- dTDP-alpha-D-mycaminose biosynthesis: 1, 3
- dTDP-3-acetamido-alpha-D-fucose biosynthesis: 1, 3
- dTDP-6-deoxy-alpha-D-allose biosynthesis: 1, 3
- dTDP-D-beta-fucofuranose biosynthesis: 1, 3
- pyrimidine deoxyribonucleotides dephosphorylation: 1, 21
- fatty acid beta-oxidation III (unsaturated, odd number): 1, 4
- D-threitol degradation: 1, 2
- estradiol biosynthesis I (via estrone): 1, 3
- brassicicene C biosynthesis: 1, 8
- ophiobolin F biosynthesis: 1, 8
- fusicoccin A biosynthesis: 1, 8
- plaunotol biosynthesis: 1, 8
- geranylgeranyl diphosphate biosynthesis: 1, 8
- paspaline biosynthesis: 1, 8
- nitrate reduction VI (assimilatory): 1, 2
- sucrose degradation I (sucrose phosphotransferase): 1, 4
- sucrose degradation VII (sucrose 3-dehydrogenase): 1, 4
- GDP-D-perosamine biosynthesis: 1, 2
- GDP-L-fucose biosynthesis I (from GDP-D-mannose): 1, 2
- GDP-N-formyl-alpha-D-perosamine biosynthesis: 1, 2
- GDP-L-colitose biosynthesis: 1, 2
- PWY-8225: 1, 2
- GDP-mycosamine biosynthesis: 1, 2
- trehalose degradation I (low osmolarity): 1, 5
- trehalose degradation IV: 1, 5
- D-gluconate degradation: 1, 1
- glucose degradation (oxidative): 1, 5
- L-ascorbate biosynthesis VI (engineered pathway): 1, 5
- L-glutamate biosynthesis II: 1, 1
- L-glutamate degradation X: 1, 1
- ethene biosynthesis IV (engineered): 1, 3
- L-glutamate degradation I: 1, 3
- L-glutamate biosynthesis V: 1, 2
- L-glutamate biosynthesis IV: 1, 2
- L-glutamine degradation II: 1, 2
- L-glutamate biosynthesis I: 1, 1
- L-glutamine degradation I: 1, 1
- L-asparagine biosynthesis III (tRNA-dependent): 1, 1
- L-aspartate degradation II (aerobic): 1, 5
- L-glutamine biosynthesis I: 1, 5
- L-aspartate degradation III (anaerobic): 1, 5
- homoglutathione biosynthesis: 1, 2
- ergothioneine biosynthesis I (bacteria): 1, 2
- L-glutamate biosynthesis III: 1, 3
- glycerol degradation II: 1, 1
- guadinomine B biosynthesis: 1, 1
- cylindrospermopsin biosynthesis: 1, 1
- glycolate and glyoxylate degradation III: 1, 1
- glycolate and glyoxylate degradation I: 1, 1
- glycine biosynthesis I: 1, 3
- linalool biosynthesis I: 1, 27
- (3S)-linalool biosynthesis: 1, 27
- ipsdienol biosynthesis: 1, 27
- viridicatumtoxin biosynthesis: 1, 27
- (3R)-linalool biosynthesis: 1, 27
- geranyl diphosphate biosynthesis: 1, 27
- preQ0 biosynthesis: 1, 1
- tetrahydromonapterin biosynthesis: 1, 1
- L-arginine degradation X (arginine monooxygenase pathway): 1, 1
- guanine and guanosine salvage: 1, 1
- 6-hydroxymethyl-dihydropterin diphosphate biosynthesis V (Pyrococcus): 1, 1
- heme a biosynthesis: 1, 1
- acyl carrier protein activation: 1, 3
- acyl carrier protein metabolism: 1, 3
- cytochrome c biogenesis (system II type): 1, 2
- cytochrome c biogenesis (system III type): 1, 2
- dhurrin degradation: 1, 1
- mevalonate degradation: 1, 2
- L-serine biosynthesis II: 1, 3
- salicylate biosynthesis I: 1, 2
- 2,3-dihydroxybenzoate biosynthesis: 1, 2
- salicylate biosynthesis II: 1, 2
- 3,6-anhydro-alpha-L-galactopyranose degradation: 1, 1
- Entner-Doudoroff shunt: 1, 1
- D-fructuronate degradation: 1, 1
- 4-deoxy-L-threo-hex-4-enopyranuronate degradation: 1, 1
- D-galacturonate degradation I: 1, 1
- D-glucosaminate degradation: 1, 1
- CMP-legionaminate biosynthesis I: 1, 4
- L-lysine degradation II (L-pipecolate pathway): 1, 1
- lanosterol biosynthesis: 1, 1
- divinyl ether biosynthesis II: 1, 6
- mupirocin biosynthesis: 1, 2
- fatty acid biosynthesis (plant mitochondria): 1, 2
- tetracenomycin C biosynthesis: 1, 3
- mannitol degradation I: 1, 2
- PWY3O-1743: 1, 5
- mannitol degradation II: 1, 5
- mannitol biosynthesis: 1, 5
- D-mannose degradation I: 1, 5
- L-cysteine degradation III: 1, 4
- conversion of succinate to propanoate: 1, 1
- S-methyl-5'-thioadenosine degradation IV: 1, 4
- S-methyl-L-methionine cycle: 1, 5
- di-myo-inositol phosphate biosynthesis: 1, 2
- mycothiol biosynthesis: 1, 2
- myo-inositol degradation II: 1, 5
- NAD phosphorylation and transhydrogenation: 1, 10
- PWY-8148: 1, 10
- NAD phosphorylation and dephosphorylation: 1, 10
- NADH to cytochrome bo oxidase electron transfer I: 1, 38
- NADH to cytochrome bd oxidase electron transfer I: 1, 38
- menaquinol-4 biosynthesis II: 1, 14
- N-acetylneuraminate and N-acetylmannosamine degradation I: 1, 1
- aromatic polyketides biosynthesis: 1, 2
- nitrate reduction VII (denitrification): 1, 3
- ammonia oxidation II (anaerobic): 1, 3
- nitrifier denitrification: 1, 3
- nitrite-dependent anaerobic methane oxidation: 1, 3
- L-ornithine degradation II (Stickland reaction): 1, 2
- L-ornithine degradation I (L-proline biosynthesis): 1, 1
- L-proline biosynthesis II (from arginine): 1, 1
- chloramphenicol biosynthesis: 1, 1
- phosphopantothenate biosynthesis II: 1, 2
- superpathway of coenzyme A biosynthesis III (mammals): 1, 2
- sucrose biosynthesis III: 1, 4
- D-sorbitol biosynthesis I: 1, 4
- chitin derivatives degradation: 1, 3
- sulfoacetaldehyde degradation I: 1, 2
- sulfolactate degradation II: 1, 2
- peptidoglycan biosynthesis I (meso-diaminopimelate containing): 1, 2
- starch degradation III: 1, 6
- CDP-6-deoxy-D-gulose biosynthesis: 1, 6
- cyclic electron flow: 1, 2
- L-phenylalanine biosynthesis III (cytosolic, plants): 1, 3
- 3-dimethylallyl-4-hydroxybenzoate biosynthesis: 1, 1
- glutathione-glutaredoxin redox reactions: 1, 0
- (S)-propane-1,2-diol degradation: 1, 1
- protein citrullination: 1, 1
- PRPP biosynthesis: 1, 6
- protective electron sinks in the thylakoid membrane (PSII to PTOX): 1, 9
- N-methyl-Δ1-pyrrolinium cation biosynthesis: 1, 1
- superpathway of glycolysis, pyruvate dehydrogenase, TCA, and glyoxylate bypass: 1, 4
- rutin degradation: 1, 1
- queuosine biosynthesis II (queuine salvage): 1, 1
- 2,5-xylenol and 3,5-xylenol degradation: 1, 2
- 3-methylthiopropanoate biosynthesis: 1, 2
- coenzyme M biosynthesis I: 1, 1
- acrylonitrile degradation I: 1, 1
- adenosylcobinamide-GDP biosynthesis from cobyrinate a,c-diamide: 1, 0
- NADH to fumarate electron transfer: 1, 5
- hydrogen to fumarate electron transfer: 1, 5
- 5,6-dimethylbenzimidazole biosynthesis I (aerobic): 1, 2
- roseoflavin biosynthesis: 1, 2
- ribose phosphorylation: 1, 7
- 4-methylcatechol degradation (ortho cleavage): 1, 1
- 3,4-dichlorobenzoate degradation: 1, 1
- 3-chlorobenzoate degradation II (via protocatechuate): 1, 1
- 5-nitroanthranilate degradation: 1, 1
- gentisate degradation I: 1, 1
- jasmonoyl-L-isoleucine inactivation: 1, 1
- phosphatidylserine biosynthesis I: 1, 2
- myxol-2' fucoside biosynthesis: 1, 1
- sorgoleone biosynthesis: 1, 7
- esterified suberin biosynthesis: 1, 1
- quercetin glucoside biosynthesis (Allium): 1, 1
- L-phenylalanine degradation II (anaerobic): 1, 4
- L-phenylalanine degradation VI (Stickland reaction): 1, 4
- phenylethylamine degradation I: 1, 7
- retinol biosynthesis: 1, 8
- the visual cycle I (vertebrates): 1, 8
- superpathway of sulfide oxidation (Acidithiobacillus ferrooxidans): 1, 0
- L-dopa degradation: 1, 2
- peptidoglycan biosynthesis III (mycobacteria): 1, 2
- homocarnosine biosynthesis: 1, 2
- caffeoylglucarate biosynthesis: 1, 1
- trans-caffeate degradation (aerobic): 1, 1
- suberin monomers biosynthesis: 1, 1
- pyridoxal 5'-phosphate biosynthesis II: 1, 4
- peptidoglycan biosynthesis V (beta-lactam resistance): 1, 2
- eumelanin biosynthesis: 1, 0
- phloridzin biosynthesis: 1, 2
- 8-amino-7-oxononanoate biosynthesis IV: 1, 3
- 8-amino-7-oxononanoate biosynthesis II: 1, 3
- sulfolactate degradation I: 1, 1
- 3-sulfopropanediol degradation: 1, 1
- coenzyme M biosynthesis II: 1, 3
- sulfolactate degradation III: 1, 3
- juvenile hormone III biosynthesis I: 1, 1
- neurosporaxanthin biosynthesis: 1, 3
- L-ascorbate degradation IV: 1, 1
- neolacto-series glycosphingolipids biosynthesis: 1, 1
- solasodine glycosylation: 1, 1
- rhamnogalacturonan type I degradation II (bacteria): 1, 3
- 4,4'-diapolycopenedioate biosynthesis: 1, 1
- sulfoquinovosyl diacylglycerol biosynthesis: 1, 3
- galactolipid biosynthesis II: 1, 3
- tRNA-uridine 2-thiolation (cytoplasmic): 1, 3
- fatty acid beta-oxidation V (unsaturated, odd number, di-isomerase-dependent): 1, 2
- retinoate biosynthesis I: 1, 6
- L-alanine biosynthesis III: 1, 5
- thiamine diphosphate biosynthesis II (Bacillus): 1, 2
- thiamine diphosphate biosynthesis I (E. coli): 1, 2
- base-degraded thiamine salvage: 1, 3
- selenate reduction: 1, 3
- lipoate salvage II: 1, 1
- kanamycin biosynthesis: 1, 1
- paromamine biosynthesis I: 1, 1
- heptadecane biosynthesis: 1, 1
- N1-methyl-N3-aminocarboxypropyl-pseudouridine-modified rRNA biosynthesis: 1, 1
- icosapentaenoate biosynthesis II (6-desaturase, mammals): 1, 2
- ginsenosides biosynthesis: 1, 2
- 5-deoxystrigol biosynthesis: 1, 3
- quercetin glucoside degradation (Allium): 1, 3
- phosphatidylethanolamine biosynthesis III: 1, 3
- phosphatidylserine biosynthesis II: 1, 3
- 7-dehydroporiferasterol biosynthesis: 1, 2
- tunicamycin biosynthesis: 1, 11
- indole glucosinolate activation (herbivore attack): 1, 2
- indole-3-acetate biosynthesis V (bacteria and fungi): 1, 2
- blasticidin S biosynthesis: 1, 1
- arginomycin biosynthesis: 1, 1
- ginkgotoxin biosynthesis: 1, 1
- tetrahydropteridine recycling: 1, 3
- methylwyosine biosynthesis: 1, 1
- 7-(3-amino-3-carboxypropyl)-wyosine biosynthesis: 1, 1
- Escherichia coli serotype O:127 O antigen biosynthesis: 1, 7
- Escherichia coli serotype O:86 O antigen biosynthesis: 1, 7
- beta-D-glucuronide and D-glucuronate degradation: 1, 0
- oleate beta-oxidation (reductase-dependent, yeast): 1, 2
- UDP-alpha-D-galacturonate biosynthesis II (from D-galacturonate): 1, 0
- D-galacturonate degradation IV: 1, 0
- lincomycin A biosynthesis: 1, 0
- (5R)-carbapenem carboxylate biosynthesis: 1, 2
- bombykol biosynthesis: 1, 1
- protein O-[N-acetyl]-glucosylation: 1, 15
- nitrate reduction IX (dissimilatory): 1, 5
- glycerol-3-phosphate to hydrogen peroxide electron transport: 1, 5
- nitrate reduction I (denitrification): 1, 3
- stigma estolide biosynthesis: 1, 7
- sulfur oxidation I (aerobic): 1, 0
- sulfide oxidation III (to sulfite): 1, 0
- protein N-glycosylation (Haloferax volcanii): 1, 2
- L-cysteine biosynthesis II (tRNA-dependent): 1, 6
- tRNA-uridine 2-thiolation (mammalian mitochondria): 1, 2
- geraniol biosynthesis (cytosol): 1, 1
- chlorophyll a degradation I: 1, 0
- chlorophyll a degradation II: 1, 0
- bacteriochlorophyll b biosynthesis: 1, 1
- heme degradation II: 1, 1
- phycocyanobilin biosynthesis: 1, 1
- phycoviolobilin biosynthesis: 1, 1
- acetone degradation I (to methylglyoxal): 1, 0
- glyphosate degradation II: 1, 1
- lupulone and humulone biosynthesis: 1, 1
- colupulone and cohumulone biosynthesis: 1, 1
- adlupulone and adhumulone biosynthesis: 1, 1
- D-erythronate degradation II: 1, 1
- formate to nitrite electron transfer: 1, 9
- firefly bioluminescence: 1, 2
- nickel cofactor biosynthesis: 1, 1
- flexixanthin biosynthesis: 1, 1
- adenosylcobinamide-GDP salvage from cobinamide I: 1, 0
- adenosylcobinamideGDP salvage from cobinamide II: 1, 0
- ricinoleate biosynthesis: 1, 4
- petrobactin biosynthesis: 1, 3
- S-(6-hydroxy-4-methylhexan-4-yl)-L-cysteinylglycine degradation: 1, 5
- ceramide degradation by alpha-oxidation: 1, 1
- anandamide lipoxygenation: 1, 3
- lipid IVA biosynthesis (P. putida): 1, 1
- fructosyllysine and glucosyllysine metabolism: 1, 0
- arsenite methylation (bacterial): 1, 0
- chlorophyll a2 biosynthesis: 1, 1
- chlorophyll b2 biosynthesis: 1, 2
- L-ascorbate degradation V: 1, 0
- bis(guanylyl molybdopterin) cofactor sulfurylation: 1, 5
- valproate beta-oxidation: 1, 1
- Salmonella enterica serotype O:13 O antigen biosynthesis: 1, 7
- lipid IVA biosynthesis (P. gingivalis): 1, 1
- lipid IVA biosynthesis (generic): 1, 1
- S-(2-succinyl)-L-cysteine degradation: 1, 0
- methylgallate degradation: 1, 1
- gallate degradation II: 1, 1
- gallate degradation I: 1, 1
- beta-alanine degradation I: 1, 7
- beta-alanine degradation II: 1, 7
- echinatin biosynthesis: 1, 3
- isoflavonoid biosynthesis I: 1, 3
- canavanine degradation: 1, 2
- ammonia oxidation III: 1, 0
- glutamate removal from folates: 1, 1
- alkane oxidation: 1, 3
- bacteriochlorophyll c biosynthesis: 1, 1
- bacteriochlorophyll d biosynthesis: 1, 1
- bacteriochlorophyll e biosynthesis: 1, 1
- phosphatidylcholine resynthesis via glycerophosphocholine: 1, 4
- diacylglycerol biosynthesis (PUFA enrichment in oilseed): 1, 4
- NAD salvage pathway III (to nicotinamide riboside): 1, 9
- beta-alanine biosynthesis I: 1, 1
- putrescine degradation IV: 1, 0
- L-asparagine degradation II: 1, 4
- salicortin biosynthesis: 1, 1
- volatile benzenoid biosynthesis I (ester formation): 1, 1
- volatile esters biosynthesis (during fruit ripening): 1, 1
- benzoate biosynthesis I (CoA-dependent, beta-oxidative): 1, 1
- abscisic acid biosynthesis: 1, 2
- sterculate biosynthesis: 1, 2
- pinobanksin biosynthesis: 1, 3
- phytol salvage pathway: 1, 1
- L-ascorbate biosynthesis II (L-gulose pathway): 1, 2
- GDP-L-galactose biosynthesis: 1, 2
- acyl-[acyl-carrier protein] thioesterase pathway: 1, 4
- long-chain fatty acid activation: 1, 9
- alkane biosynthesis II: 1, 9
- lactucaxanthin biosynthesis: 1, 1
- cardiolipin and phosphatidylethanolamine biosynthesis (Xanthomonas): 1, 1
- L-lysine degradation VI: 1, 0
- L-lysine degradation VIII: 1, 0
- L-lysine degradation IX: 1, 0
- L-lysine degradation X: 1, 2
- L-lysine degradation I: 1, 2
- L-lysine degradation IV: 1, 2
- L-lysine degradation III: 1, 2
- bis(tungstenpterin) cofactor biosynthesis: 1, 4
- molybdenum cofactor sulfulylation (eukaryotes): 1, 3
- betalamic acid biosynthesis: 1, 1
- betacyanin biosynthesis: 1, 0
- L-tryptophan degradation I (via anthranilate): 1, 1
- diethylphosphate degradation: 1, 1
- 4-nitrotoluene degradation II: 1, 1
- propanethial S-oxide biosynthesis: 1, 0
- methiin metabolism: 1, 0
- ethiin metabolism: 1, 0
- alliin metabolism: 1, 0
- (Z)-phenylmethanethial S-oxide biosynthesis: 1, 0
- isopropylamine degradation: 1, 6
- peptidoglycan biosynthesis IV (Enterococcus faecium): 1, 2
- peptidoglycan biosynthesis II (staphylococci): 1, 2
- 3,5-dimethoxytoluene biosynthesis: 1, 2
- all-trans-decaprenyl diphosphate biosynthesis: 1, 2
- validamycin biosynthesis: 1, 1
- gadusol biosynthesis: 1, 1
- mycobacterial sulfolipid biosynthesis: 1, 4
- palmitoleate biosynthesis II (plants and bacteria): 1, 4
- sporopollenin precursors biosynthesis: 1, 3
- stearate biosynthesis III (fungi): 1, 3
- linoleate biosynthesis I (plants): 1, 6
- dimorphecolate biosynthesis: 1, 6
- 4-sulfocatechol degradation: 1, 1
- dimethylsulfoniopropanoate biosynthesis I (Wollastonia): 1, 3
- dimethylsulfoniopropanoate biosynthesis II (Spartina): 1, 3
- arsenic detoxification (plants): 1, 2
- arsenate detoxification III: 1, 2
- cardenolide glucosides biosynthesis: 1, 1
- 3,5-dichlorocatechol degradation: 1, 3
- 3-chlorocatechol degradation I (ortho): 1, 3
- 4,5-dichlorocatechol degradation: 1, 3
- 3,4,6-trichlorocatechol degradation: 1, 3
- CMP-N-acetylneuraminate biosynthesis II (bacteria): 1, 1
- queuosine biosynthesis III (queuosine salvage): 1, 2
- polymyxin resistance: 1, 1
- DIBOA-glucoside biosynthesis: 1, 2
- taurine degradation IV: 1, 1
- methylglyoxal degradation III: 1, 8
- detoxification of reactive carbonyls in chloroplasts: 1, 8
- candicidin biosynthesis: 1, 9
- uracil degradation III: 1, 0
- cyanuric acid degradation II: 1, 0
- urea degradation I: 1, 0
- cyanuric acid degradation I: 1, 0
- peptidoglycan recycling II: 1, 1
- glycerol-3-phosphate to cytochrome bo oxidase electron transfer: 1, 5
- fucose degradation: 1, 1
- L-fucose degradation II: 1, 1
- NADH to cytochrome bo oxidase electron transfer II: 1, 28
- NADH to cytochrome bd oxidase electron transfer II: 1, 28
- nitrate reduction VIIIb (dissimilatory): 1, 28
- cis-zeatin biosynthesis: 1, 1
- methylphosphonate degradation I: 1, 2
- proline to cytochrome bo oxidase electron transfer: 1, 2
- guaiacol biosynthesis: 1, 2
- lutein biosynthesis: 1, 1
- okenone biosynthesis: 1, 1
- chlorobactene biosynthesis: 1, 1
- chlorophyll a biosynthesis III: 1, 1
- succinate to plastoquinol oxidase: 1, 5
- lipid IVA biosynthesis (2,3-diamino-2,3-dideoxy-D-glucopyranose-containing): 1, 1
- lipid IVA biosynthesis (H. pylori): 1, 1
- serotonin and melatonin biosynthesis: 1, 4
- L-lysine biosynthesis IV: 1, 1
- L-dopa degradation II (bacterial): 1, 4
- hypotaurine degradation: 1, 12
- sterol biosynthesis (methylotrophs): 1, 2
- aspirin triggered resolvin E biosynthesis: 1, 1
- L-phenylalanine degradation I (aerobic): 1, 1
- L-tyrosine biosynthesis IV: 1, 1
- nicotine degradation IV: 1, 6
- anandamide degradation: 1, 1
- indole-3-acetate biosynthesis I: 1, 1
- indole-3-acetate biosynthesis III (bacteria): 1, 1
- indole-3-acetate biosynthesis IV (bacteria): 1, 1
- cuticular wax biosynthesis: 1, 4
- S-adenosyl-L-methionine biosynthesis: 1, 1
- salicylate degradation I: 1, 4
- sedoheptulose bisphosphate bypass: 1, 9
- D-cycloserine biosynthesis: 1, 6
- N-3-oxalyl-L-2,3-diaminopropanoate biosynthesis: 1, 6
- siroheme biosynthesis: 1, 1
- superpathway of polyamine biosynthesis II: 1, 2
- indolmycin biosynthesis: 1, 0
- epoxysqualene biosynthesis: 1, 2
- pyruvate fermentation to acetate VI: 1, 2
- succinate to cytochrome bd oxidase electron transfer: 1, 5
- succinate to cytochrome bo oxidase electron transfer: 1, 5
- 4-aminobutanoate degradation IV: 1, 1
- N-methylpyrrolidone degradation: 1, 1
- nicotine degradation II (pyrrolidine pathway): 1, 2
- 4-hydroxyphenylacetate degradation: 1, 2
- dissimilatory sulfate reduction I (to hydrogen sufide)): 1, 5
- sulfite oxidation III: 1, 5
- sulfite oxidation II: 1, 2
- sulfite oxidation IV: 1, 2
- D-tagatose degradation: 1, 1
- lipid IVA biosynthesis: 1, 1
- thiamine salvage III: 1, 1
- thiamine triphosphate metabolism: 1, 1
- acyl-CoA hydrolysis: 1, 6
- sulfur volatiles biosynthesis: 1, 1
- thioredoxin pathway: 1, 30
- thiosulfate disproportionation IV (rhodanese): 1, 9
- L-threonine degradation V: 1, 5
- L-threonine degradation IV: 1, 2
- glycine biosynthesis IV: 1, 2
- nonaprenyl diphosphate biosynthesis I: 1, 2
- hexaprenyl diphosphate biosynthesis: 1, 2
- oleandomycin activation/inactivation: 1, 7
- trehalose biosynthesis III: 1, 9
- superpathway of hyoscyamine (atropine) and scopolamine biosynthesis: 1, 3
- tropane alkaloids biosynthesis: 1, 3
- calystegine biosynthesis: 1, 2
- L-tryptophan degradation VIII (to tryptophol): 1, 3
- L-tryptophan degradation XIII (Stickland reaction): 1, 3
- L-tryptophan degradation IV (via indole-3-lactate): 1, 3
- indole-3-acetate biosynthesis VI (bacteria): 1, 3
- 4-hydroxybenzoate biosynthesis I (eukaryotes): 1, 6
- atromentin biosynthesis: 1, 6
- L-tyrosine degradation V (Stickland reaction): 1, 6
- 4-hydroxyphenylpyruvate biosynthesis: 1, 6
- L-tyrosine degradation II: 1, 6
- L-tyrosine degradation IV (to 4-methylphenol): 1, 6
- methanofuran biosynthesis: 1, 4
- (S)-reticuline biosynthesis II: 1, 4
- hydroxycinnamic acid tyramine amides biosynthesis: 1, 4
- octopamine biosynthesis: 1, 4
- Amaryllidacea alkaloids biosynthesis: 1, 4
- UDP-beta-L-arabinose biosynthesis I (from UDP-alpha-D-xylose): 1, 2
- UDP-beta-L-rhamnose biosynthesis: 1, 2
- UDP-alpha-D-galacturonate biosynthesis I (from UDP-D-glucuronate): 1, 1
- UDP-alpha-D-xylose biosynthesis: 1, 3
- UDP-N-acetyl-D-galactosamine biosynthesis I: 1, 1
- UDP-N-acetyl-alpha-D-mannosaminouronate biosynthesis: 1, 1
- Salmonella enterica serotype O:54 O antigen biosynthesis: 1, 1
- poly(3-O-beta-D-glucopyranosyl-N-acetylgalactosamine 1-phosphate) wall teichoic acid biosynthesis: 1, 1
- poly(glycerol phosphate) wall teichoic acid biosynthesis: 1, 1
- Escherichia coli serotype O:85/Salmonella enterica serotype O:17 O antigen biosynthesis: 1, 1
- Escherichia coli serotype O:1B/Salmonella enterica serotype O:42 O antigen biosynthesis: 1, 1
- UDP-alpha-D-galactose biosynthesis: 1, 3
- mycolyl-arabinogalactan-peptidoglycan complex biosynthesis: 1, 3
- superpathway of UDP-glucose-derived O-antigen building blocks biosynthesis: 1, 3
- colanic acid building blocks biosynthesis: 1, 3
- UDP-alpha-D-glucuronate biosynthesis (from UDP-glucose): 1, 4
- pyrimidine nucleobases salvage I: 1, 4
- urea degradation II: 1, 1
- D-arabitol degradation: 1, 3
- D-xylose degradation I: 1, 3